Organism: Laetiporus sulphureus 93-53. Proteins placed by automatic annotation (unreviewed entries).

Sub-pathway: (S)-allantoin from urate
Step 1 of 3: factor independent urate hydroxylase (EC 1.7.3.3). Genes: LAESUDRAFT_680144 (A0A165E296)
  urate + O2 + H2O = 5-hydroxyisourate + H2O2 [RHEA:21368]

Pathway: urate degradation (purine metabolism) in Laetiporus sulphureus 93-53.
